A KEGG organism pathway
Organism: Sphaerochaeta pleomorpha (Prokaryotes > Bacteria > Spirochaetota > Sphaerochaeta)
Genes are placed on KEGG's reference pathway by orthology. The organism may not use every step.

Reactions:
Malonyl-CoA + Acyl-carrier protein => Malonyl-[acyl-carrier protein]. Malonyl-CoA + Acyl-carrier protein <=> CoA + Malonyl-[acyl-carrier protein] (R01626, EC 2.3.1.39). Catalysed by [acyl-carrier-protein] S-malonyltransferase: SpiGrapes_1489.
Apo-[acyl-carrier protein] => Acyl-carrier protein. CoA + Apo-[acyl-carrier protein] <=> Adenosine 3',5'-bisphosphate + Acyl-carrier protein (R01625, EC 2.7.8.7). Catalysed by holo-[acyl-carrier protein] synthase: SpiGrapes_2503.

Other genes on the map:
SpiGrapes_0491: acyl carrier protein [K02078]

This pathway is Mycolic acid biosynthesis - Sphaerochaeta pleomorpha.
KEGG pathway sgp00074
Class: Metabolism > Lipid metabolism
